# Solute transport > carrier-mediated transport > CDF superfamily > CaCA family > cation antiporter (CAX)

Organism: Lonicera japonica
Source: MapMan bin assignment (PLAZA 5.0)

Genes assigned to this bin (6):
Lj1A138T72 Lj3A953T55 Lj1A802G34 Lj2A75T36 Lj1A138T71 Lj5C26G8

Identifier: 24.2.9.1.1
Parent bin: Solute transport > carrier-mediated transport > CDF superfamily > CaCA family
